Inorganic Ion Transport and Metabolism in Methanobrevibacter millerae
Subsystem of KBase model GCF_001477655.1, a genome-scale metabolic model of Methanobrevibacter millerae. It holds 5 reactions and 5 genes.
The model file names no subsystems; reactions are grouped by the subsystem or pathway that their identifiers have in BiGG, VMH, KEGG or MetaCyc, so a group may be only a fragment of its pathway.

- H2O [cytosol] + ATP [cytosol] + Cd2+ [cytosol] → ADP [cytosol] + Phosphate [cytosol] + H+ [cytosol] + Cd2+ [extracellular space]. Cadmium-translocating P-type ATPase (EC 3.6.3.3, 3.6.3.46, 3.A.3.-.-), encoded by SM9_RS09465 and SM9_RS06910 and SM9_RS08800 and SM9_RS00805.
- H2O [cytosol] + ATP [cytosol] + Fe2+ [extracellular space] → ADP [cytosol] + Phosphate [cytosol] + H+ [cytosol] + Fe2+ [cytosol]. iron (II) transport via ABC system, encoded by feoB [SM9_RS01865] and feoB [SM9_RS06200].
- H2O [cytosol] + ATP [cytosol] + fe3 [extracellular space] → ADP [cytosol] + Phosphate [cytosol] + H+ [cytosol] + fe3 [cytosol]. ATP phosphohydrolase (ferric-ion-transporting) (EC 3.6.3.30, 7.2.2.e), no gene assigned.
- H2O [cytosol] + ATP [cytosol] + Hg2+ [cytosol] → ADP [cytosol] + Phosphate [cytosol] + H+ [cytosol] + Hg2+ [extracellular space]. Mercury (Hg+2) ABC transporter, encoded by SM9_RS09465 and SM9_RS06910 and SM9_RS08800 and SM9_RS00805.
- Sulfate + H+ → 2 O2 + H2S in the cytosol. Hydrogen sulfide oxidation, no gene assigned.

Genes: SM9_RS09465, SM9_RS06910, SM9_RS08800, SM9_RS00805, feoB